Mannose type O-glycan biosynthesis - Actinoalloteichus sp. GBA129-24
KEGG pathway acti00515
Organism: Actinoalloteichus sp. GBA129-24 (Prokaryotes > Bacteria > Actinomycetota > Actinoalloteichus)
Derived from the reference map by orthology, which does not show that the pathway is active here.
Class: Metabolism > Glycan biosynthesis and metabolism

Biosynthesis of mammalian O-mannosyl glycans is initiated by the transfer of mannose from mannose-P-Dol to serine or threonine residue, followed by extensions with N-acetylglucosamine (GlcNAc) and galactose (Gal) to generate core M1, M2 and M3 glycans. Core M1 and M2 glycans can then be further attached by fucose residues, sialic acid terminals and sulfatded glucuroinc acid terminals. Core M3 glycan is involved in the synthesis of alpha-dystroglycan, a heavily glycosylated protein found in muscle and brain tissues. Core M3 glycan contains a tandem repeat of ribitol 5-phosphate (Rbo5P) and -alpha3-GlcA-beta3-Xyl- repeating structures. Defects of genes encoding core glycans and modified core M3 glycans are associated with various congenital diseases, such as muscular dystrophies caused by reduced O-mannosylation of alpha-dystroglycan in skeletal muscles.

Reactions
Dolichyl phosphate D-mannose + [Protein]-L-serine => (Man)1 (Ser/Thr)1. Dolichyl phosphate D-mannose + [Protein]-L-serine <=> Dolichyl phosphate + G13027 (R07620, EC 2.4.1.109). Catalysed by dolichyl-phosphate-mannose-protein mannosyltransferase: UA75_03510.
